Organism: Elaeis guineensis
Source: MapMan bin assignment (PLAZA 5.0)

Genes assigned to this bin (26):
p5.00_sc00063_p0067, p5.00_sc00053_p0039, p5.00_sc00003_p0361, p5.00_sc00003_p0383, p5.00_sc00004_p0156, p5.00_sc00015_p0081, p5.00_sc00049_p0004, p5.00_sc00034_p0158, p5.00_sc00003_p0431, p5.00_sc00873_p0001, p5.00_sc00007_p0159, p5.00_sc00039_p0019, p5.00_sc00135_p0078, p5.00_sc00036_p0146, p5.00_sc00004_p0157, p5.00_sc00140_p0041, p5.00_sc00033_p0160, p5.00_sc00035_p0075, p5.00_sc00632_p0002, p5.00_sc00356_p0014, p5.00_sc00035_p0074, p5.00_sc00613_p0004, p5.00_sc00071_p0080, p5.00_sc00116_p0112, p5.00_sc00518_p0004,
p5.00_sc00010_p0130

MapMan bin: Enzyme classification > EC_3 hydrolases > EC_3.6 hydrolase acting on acid anhydride
Identifier: 50.3.6
Parent bin: Enzyme classification > EC_3 hydrolases
